# External stimuli response > pathogen > pattern-triggered immunity (PTI) network > fungal elicitor response > CERK1-LYK5 chitin receptor complex > component CERK1

Organism: Cardamine hirsuta
Source: MapMan bin assignment (PLAZA 5.0)

Genes assigned to this bin (1):
- CARHR097600

Identifier: 26.9.1.2.1.2
Parent bin: External stimuli response > pathogen > pattern-triggered immunity (PTI) network > fungal elicitor response > CERK1-LYK5 chitin receptor complex
